Pathway: Tyrosine metabolism - Flavobacterium adiutor
KEGG pathway fadi00350
Organism: Flavobacterium adiutor (Prokaryotes > Bacteria > Bacteroidota > Flavobacterium)
Genes are placed on KEGG's reference pathway by orthology. The organism may not use every step.
Only part of this genome's gene assignments is listed here.
Class: Metabolism > Amino acid metabolism

[Reactions]
L-Tyrosine <=> 3-(4-Hydroxyphenyl)pyruvate. L-Tyrosine + 2-Oxoglutarate <=> 3-(4-Hydroxyphenyl)pyruvate + L-Glutamate (R00734, EC 2.6.1.9). Catalysed by histidinol-phosphate aminotransferase: hisC (ACNC7R_13595).
4-Fumarylacetoacetate => Acetoacetate + Fumarate. Acetoacetate + Fumarate <=> 4-Fumarylacetoacetate + H2O (R01364, EC 3.7.1.2). Catalysed by fumarylacetoacetase: fahA (ACNC7R_12450).
